# Glyoxylate and dicarboxylate metabolism - Buteo buteo (common buzzard)
KEGG pathway bbut00630
Organism: Buteo buteo (common buzzard) (Eukaryotes > Animals > Birds > Accipitriformes)
Projected from a reference pathway through KEGG orthologs, so not all of it need apply to this organism.
Only part of this genome's gene assignments is listed here.
Class: Metabolism > Carbohydrate metabolism

Photorespiration (module M00532, partly present)
(1) D-Ribulose 1,5-bisphosphate => 2-Phosphoglycolate + 3-Phospho-D-glycerate. Reaction R03140.
(2) 2-Phosphoglycolate => Glycolate. 2-Phosphoglycolate + H2O <=> Glycolate + Orthophosphate (R01334, EC 3.1.3.18). Catalysed by phosphoglycolate phosphatase: PGP (142045439).
(3) Glycolate + Oxygen <=> Glyoxylate + Hydrogen peroxide (R00475, EC 1.1.3.15). Catalysed by (S)-2-hydroxy-acid oxidase: HAO2 (142034071), HAO1 (142034939).
(4) Hydrogen peroxide => Oxygen. 2 Hydrogen peroxide <=> Oxygen + 2 H2O (R00009, EC 1.11.1.6). Catalysed by catalase: CAT (142040415).
(5) From the product of step 3: Glyoxylate + L-Glutamate => 2-Oxoglutarate + Glycine. Glycine + 2-Oxoglutarate <=> Glyoxylate + L-Glutamate (R00372, EC 2.6.1.44). Catalysed by alanine-glyoxylate transaminase / (R)-3-amino-2-methylpropionate-pyruvate transaminase: AGXT2 (142026933); alanine-glyoxylate transaminase / serine-glyoxylate transaminase / serine-pyruvate transaminase: AGXT (142033378).
- Alternative to step 5: Glyoxylate => Glycine. L-Alanine + Glyoxylate <=> Pyruvate + Glycine (R00369, EC 2.6.1.44). Catalysed by alanine-glyoxylate transaminase / (R)-3-amino-2-methylpropionate-pyruvate transaminase: AGXT2; alanine-glyoxylate transaminase / serine-glyoxylate transaminase / serine-pyruvate transaminase: AGXT.
(6) Glycine => L-Serine. 5,10-Methylenetetrahydrofolate + Glycine + H2O <=> Tetrahydrofolate + L-Serine (R00945, EC 2.1.2.1). Catalysed by glycine hydroxymethyltransferase: SHMT2 (142041113), SHMT1 (142045384).
(7) L-Serine + Glyoxylate <=> Hydroxypyruvate + Glycine (R00588, EC 2.6.1.45). Catalysed by alanine-glyoxylate transaminase / serine-glyoxylate transaminase / serine-pyruvate transaminase: AGXT.
(8) Hydroxypyruvate => D-Glycerate. D-Glycerate + NAD+ <=> Hydroxypyruvate + NADH + H+ (R01388, EC 1.1.1.81). Catalysed by glyoxylate/hydroxypyruvate reductase: GRHPR (142026973). Alternatively: D-Glycerate + NADP+ <=> Hydroxypyruvate + NADPH + H+ (R01392, EC 1.1.1.79, 1.1.1.81). Catalysed by glyoxylate/hydroxypyruvate reductase: GRHPR.
(9) D-Glycerate => 3-Phospho-D-glycerate. Reaction R01514.
(10) From the product of step 7: Glycine => Ammonia. Glycine + Tetrahydrofolate + NAD+ <=> 5,10-Methylenetetrahydrofolate + Ammonia + CO2 + NADH + H+ (R01221, EC 1.4.1.27). Catalysed by dihydrolipoyl dehydrogenase: DLD (142029806); glycine cleavage system T protein (aminomethyltransferase): AMT (142042803); glycine cleavage system H protein: GCSH (142036609).

Glyoxylate cycle (module M00012, partly present)
(1) Acetyl-CoA + Oxaloacetate <=> Citrate. Citrate + CoA <=> Acetyl-CoA + H2O + Oxaloacetate (R00351, EC 2.3.3.1). Catalysed by citrate synthase: CS (142041089).
(2) Citrate <=> cis-Aconitate. Citrate <=> cis-Aconitate + H2O (R01325, EC 4.2.1.3). Catalysed by aconitate hydratase: ACO1 (142026484), ACO2 (142041810).
(3) cis-Aconitate <=> Isocitrate. Isocitrate <=> cis-Aconitate + H2O (R01900, EC 4.2.1.3). Catalysed by aconitate hydratase: ACO1, ACO2.
(4) Isocitrate => Glyoxylate. Reaction R00479.
(5) Acetyl-CoA + Glyoxylate => (S)-Malate. Reaction R00472 or R00473 then R10612.
(6) (S)-Malate <=> Oxaloacetate. (S)-Malate + NAD+ <=> Oxaloacetate + NADH + H+ (R00342, EC 1.1.1.37). Catalysed by malate dehydrogenase: MDH1 (142034408); malate dehydrogenase: MDH2 (142033013).

Propanoyl-CoA metabolism, propanoyl-CoA => succinyl-CoA (module M00741, partly present)
(1) Propanoyl-CoA => (S)-Methylmalonyl-CoA. ATP + Propanoyl-CoA + HCO3- <=> ADP + Orthophosphate + (S)-Methylmalonyl-CoA (R01859, EC 6.4.1.3). Catalysed by propionyl-CoA carboxylase alpha subunit: PCCA (142039457); propionyl-CoA carboxylase beta subunit: PCCB (142032861).
(2) (S)-Methylmalonyl-CoA => (R)-Methylmalonyl-CoA. Reaction R02765.
(3) (R)-Methylmalonyl-CoA <=> Succinyl-CoA (R00833, EC 5.4.99.2). Catalysed by methylmalonyl-CoA mutase: MMUT (142040764).

Further reactions
- Acetyl-CoA => Acetoacetyl-CoA. 2 Acetyl-CoA <=> CoA + Acetoacetyl-CoA (R00238, EC 2.3.1.9). Catalysed by acetyl-CoA C-acetyltransferase: ACAT2 (142034553), ACAT1 (142041318).
- Glycolate <=> Glyoxylate. Glycolate + NADP+ <=> Glyoxylate + NADPH + H+ (R00465, EC 1.1.1.79). Catalysed by glyoxylate/hydroxypyruvate reductase: GRHPR.
- L-Glutamate => L-Glutamine. ATP + L-Glutamate + Ammonia <=> ADP + Orthophosphate + L-Glutamine (R00253, EC 6.3.1.2). Catalysed by glutamine synthetase: GLUL (142035889), 142043768.
- Hydroxypyruvate <=> 2-Hydroxy-3-oxopropanoate (R01394, EC 5.3.1.22). Catalysed by hydroxypyruvate isomerase: HYI (142036136).
- D-Glycerate => 2-Phospho-D-glycerate. D-Glycerate + ATP <=> 2-Phospho-D-glycerate + ADP (R08572, EC 2.7.1.165). Catalysed by glycerate 2-kinase: GLYCTK (142042715).
- Acetate => Acetyl-CoA. ATP + Acetate + CoA <=> AMP + Diphosphate + Acetyl-CoA (R00235, EC 6.2.1.1). Catalysed by acetyl-CoA synthetase: 142032078, ACSS1 (142037815), ACSS2 (142045485).
- 4-Hydroxy-2-oxoglutarate <=> Pyruvate + Glyoxylate (R00470, EC 4.1.3.16). Catalysed by 4-hydroxy-2-oxoglutarate aldolase: HOGA1 (142030673).
